Fructose and mannose metabolism - Marivivens sp. JLT3646
KEGG pathway don00051
Organism: Marivivens sp. JLT3646 (Prokaryotes > Bacteria > Alphaproteobacteria > Marivivens)
Derived from the reference map by orthology, which does not show that the pathway is active here.
Class: Metabolism > Carbohydrate metabolism

GDP-Man biosynthesis, Fru-6P => GDP-Man (module M01000, complete in this genome):
Step 1: D-Fructose 6-phosphate <=> D-Mannose 6-phosphate. D-Mannose 6-phosphate <=> D-Fructose 6-phosphate (R00772, EC 5.3.1.8). Catalysed by mannose-1-phosphate guanylyltransferase / mannose-6-phosphate isomerase: BSK21_11540, BSK21_15465.
Step 2: D-Mannose 6-phosphate <=> D-Mannose 1-phosphate (R01818, EC 5.4.2.8). Catalysed by phosphomannomutase: BSK21_11520, BSK21_15455.
Step 3: D-Mannose 1-phosphate => GDP-mannose. GTP + D-Mannose 1-phosphate <=> Diphosphate + GDP-mannose (R00885, EC 2.7.7.13). Catalysed by mannose-1-phosphate guanylyltransferase / mannose-6-phosphate isomerase: BSK21_11540, BSK21_15465.

GDP-6-deoxy-Tal biosynthesis, GDP-Man => GDP-6-deoxy-Tal (module M01019, complete in this genome):
Step 1: GDP-mannose => GDP-4-dehydro-6-deoxy-D-mannose. GDP-mannose <=> GDP-4-dehydro-6-deoxy-D-mannose + H2O (R00888, EC 4.2.1.47). Catalysed by GDPmannose 4,6-dehydratase: BSK21_11545, BSK21_15490.
Step 2: GDP-4-dehydro-6-deoxy-D-mannose => GDP-6-deoxy-D-talose. GDP-6-deoxy-D-talose + NAD+ <=> GDP-4-dehydro-6-deoxy-D-mannose + NADH + H+ (R03396, EC 1.1.1.135). Catalysed by GDP-6-deoxy-D-talose 4-dehydrogenase: BSK21_15500. Alternatively: GDP-6-deoxy-D-talose + NADP+ <=> GDP-4-dehydro-6-deoxy-D-mannose + NADPH + H+ (R03398, EC 1.1.1.135). Catalysed by GDP-6-deoxy-D-talose 4-dehydrogenase: BSK21_15500.

Further reactions:
  GDP-4-dehydro-6-deoxy-D-mannose => GDP-L-fucose. GDP-L-fucose + NADP+ <=> GDP-4-dehydro-6-deoxy-D-mannose + NADPH + H+ (R05692, EC 1.1.1.271). Catalysed by GDP-L-fucose synthase: BSK21_11550.
  D-Fructose => D-Fructose 6-phosphate. ATP + D-Fructose <=> ADP + D-Fructose 6-phosphate (R00760, EC 2.7.1.4). Catalysed by fructokinase: BSK21_08635.
  D-Fructose 6-phosphate => D-Fructose 1,6-bisphosphate. ATP + D-Fructose 6-phosphate <=> ADP + D-Fructose 1,6-bisphosphate (R00756, EC 2.7.1.11). Catalysed by 6-phosphofructokinase 2: BSK21_02620.
  D-Fructose 1,6-bisphosphate => D-Fructose 6-phosphate. D-Fructose 1,6-bisphosphate + H2O <=> D-Fructose 6-phosphate + Orthophosphate (R00762, EC 3.1.3.11). Catalysed by fructose-1,6-bisphosphatase I: BSK21_15385; fructose-1,6-bisphosphatase II / sedoheptulose-1,7-bisphosphatase: BSK21_10090.
  D-Fructose 1,6-bisphosphate <=> D-Glyceraldehyde 3-phosphate. D-Fructose 1,6-bisphosphate <=> Glycerone phosphate + D-Glyceraldehyde 3-phosphate (R01068, EC 4.1.2.13). Catalysed by fructose-bisphosphate aldolase, class I: BSK21_07635; fructose-bisphosphate aldolase, class II: BSK21_15000.
  D-Glyceraldehyde 3-phosphate <=> Glycerone phosphate (R01015, EC 5.3.1.1). Catalysed by triosephosphate isomerase (TIM): BSK21_05555.
  D-Fructose 1-phosphate <=> Glycerone phosphate + D-Glyceraldehyde (R02568, EC 4.1.2.13). Catalysed by fructose-bisphosphate aldolase, class I: BSK21_07635; fructose-bisphosphate aldolase, class II: BSK21_15000.
  D-Mannose => D-Mannose 6-phosphate. Protein N(pi)-phospho-L-histidine + D-Mannose <=> Protein histidine + D-Mannose 6-phosphate (R02630, EC 2.7.1.191). Catalysed by mannose PTS system EIIA component: BSK21_01005.
  2-(alpha-D-Mannosyl)-3-phosphoglycerate => 2-O-(alpha-D-Mannosyl)-D-glycerate. 2-(alpha-D-Mannosyl)-3-phosphoglycerate + H2O <=> 2-O-(alpha-D-Mannosyl)-D-glycerate + Orthophosphate (R05790, EC 3.1.3.70). Catalysed by mannosyl-3-phosphoglycerate phosphatase: BSK21_13320.
  2,4-Diketo-3-deoxy-L-fuconate => (S)-Lactate. 2,4-Diketo-3-deoxy-L-fuconate + H2O <=> (S)-Lactate + Pyruvate (R10691, EC 3.7.1.26). Catalysed by 2,4-didehydro-3-deoxy-L-rhamnonate hydrolase: BSK21_15590.
  D-Sorbitol <=> D-Fructose. D-Sorbitol + NAD+ <=> D-Fructose + NADH + H+ (R00875, EC 1.1.1.-). Catalysed by galactitol 2-dehydrogenase / sorbitol dehydrogenase: BSK21_10535.
  alpha-D-Glucose <=> D-Fructose (R00878, EC 5.3.1.5). Catalysed by xylose isomerase: BSK21_09135.
  D-Allose 6-phosphate <=> D-Allulose 6-phosphate (R09030, EC 5.3.1.6). Catalysed by ribose 5-phosphate isomerase B: BSK21_07455.
  alpha-L-Fucopyranose <=> beta-L-Fucopyranose (R10764, EC 5.1.3.29). Catalysed by L-fucose mutarotase: BSK21_03395.
  Mannitol <=> D-Fructose. Mannitol + NAD+ <=> D-Fructose + NADH + H+ (R00868, EC 1.1.1.67). Catalysed by mannitol 2-dehydrogenase: BSK21_10540.

Modules complete in this genome:
  GDP-L-Fuc biosynthesis, GDP-Man => GDP-L-Fuc (M01016)
  GDP-Man biosynthesis, Fru-6P => GDP-Man (M01000)
  GDP-6-deoxy-Tal biosynthesis, GDP-Man => GDP-6-deoxy-Tal (M01019)
